ABC transporters - Oryx dammah (scimitar-horned oryx)
KEGG pathway oda02010
Organism: Oryx dammah (scimitar-horned oryx) (Eukaryotes > Animals > Mammals > Artiodactyla)
Derived from the reference map by orthology, which does not show that the pathway is active here.
Class: Environmental Information Processing > Membrane transport

Genes
- CFTR (120877516): cystic fibrosis transmembrane conductance regulator [K05031; EC 5.6.1.6]
- ABCC8 (120876401): ATP-binding cassette sub-family C member 8 isoform X1 [K05032]
- ABCC9 (120858932): ATP-binding cassette sub-family C member 9 isoform X1 [K05033]
- ABCA1 (120864128): phospholipid-transporting ATPase ABCA1 isoform X1 [K05641]
- 120860785: ATP-binding cassette sub-family A member 2 isoform X1 [K05642]
- 120860796: ATP-binding cassette sub-family A member 2 isoform X1 [K05642]
- ABCA3 (120873567): ATP-binding cassette sub-family A member 3 [K05643]
- 120882335: ATP-binding cassette sub-family A member 17-like [K05643]
- 120882546: ATP-binding cassette sub-family A member 3-like [K05643]
- 120882554: ATP-binding cassette sub-family A member 3-like [K05643]
- ABCA4 (120856534): retinal-specific phospholipid-transporting ATPase ABCA4 [K05644]
- ABCA7 (120863713): phospholipid-transporting ATPase ABCA7 isoform X1 [K05645]
- ABCA12 (120854521): ATP-binding cassette sub-family A member 12 [K05646]
- ABCA5 (120866610): ATP-binding cassette sub-family A member 5 [K05648]
- ABCA6 (120866608): ATP-binding cassette sub-family A member 6 isoform X1 [K05649]
- ABCA9 (120866605): ATP-binding cassette sub-family A member 9 [K05651]
- ABCA10 (120866607): ATP-binding cassette sub-family A member 10 [K05652]
- TAP1 (120869861): antigen peptide transporter 1 [K05653; EC 7.4.2.14]
- TAP2 (120869864): antigen peptide transporter 2 [K05654; EC 7.4.2.14]
- ABCB8 (120877882): mitochondrial potassium channel ATP-binding subunit isoform X1 [K05655]
- ABCB9 (120871034): ATP-binding cassette sub-family B member 9 [K05656]
- ABCB10 (120865116): ATP-binding cassette sub-family B member 10, mitochondrial [K05657]
- 120877508: LOW QUALITY PROTEIN: ATP-dependent translocase ABCB1-like [K05658; EC 7.6.2.2]
- 120878091: phosphatidylcholine translocator ABCB4 isoform X1 [K05659; EC 7.6.2.2]
- ABCB5 (120878060): ATP-binding cassette sub-family B member 5 [K05660]
- ABCB6 (120854348): ATP-binding cassette sub-family B member 6, mitochondrial [K05661]
- ABCB7 (120881930): ATP-binding cassette sub-family B member 7, mitochondrial [K05662]
- ABCB11 (120854889): bile salt export pump [K05664]
- ABCC1 (120875192): multidrug resistance-associated protein 1 isoform X1 [K05665; EC 7.6.2.3]
- ABCC2 (120873523): canalicular multispecific organic anion transporter 1 [K05666]
- ABCC3 (120867318): ATP-binding cassette sub-family C member 3 isoform X1 [K05667]
- ABCC5 (120871876): multidrug resistance-associated protein 5 isoform X1 [K05668]
- 120882493: multidrug resistance-associated protein 6-like [K05669]
- 120882101: multidrug resistance-associated protein 1-like [K05670]
- 120872904: ATP-binding cassette sub-family C member 11-like isoform X1 [K05671]
- 120873328: ATP-binding cassette sub-family C member 12-like [K05672]
- 120859164: multidrug resistance-associated protein 4-like [K05673]
- 120859165: multidrug resistance-associated protein 4-like [K05673]
- 120883239: multidrug resistance-associated protein 4-like [K05673]
- 120883240: multidrug resistance-associated protein 4-like [K05673]
- 120883241: multidrug resistance-associated protein 4-like [K05673]
- 120883243: LOW QUALITY PROTEIN: multidrug resistance-associated protein 4-like [K05673]
- ABCC4 (120883301): multidrug resistance-associated protein 4 [K05673]
- 120883302: LOW QUALITY PROTEIN: multidrug resistance-associated protein 4-like [K05673]
- 120883312: multidrug resistance-associated protein 4-like [K05673]
- ABCC10 (120870070): ATP-binding cassette sub-family C member 10 [K05674]
- ABCD1 (120881805): ATP-binding cassette sub-family D member 1 isoform X1 [K05675; EC 7.6.2.4]
- ABCD2 (120857757): ATP-binding cassette sub-family D member 2 [K05676; EC 7.6.2.4]
- ABCD3 (120856842): ATP-binding cassette sub-family D member 3 isoform X1 [K05677; EC 7.6.2.4]
- ABCD4 (120852726): lysosomal cobalamin transporter ABCD4 isoform X1 [K05678; EC 7.6.2.8]
- ABCG1 (120856350): ATP-binding cassette sub-family G member 1 isoform X1 [K05679]
- ABCG4 (120876338): ATP-binding cassette sub-family G member 4 isoform X1 [K05680]
- ABCG2 (120861953): broad substrate specificity ATP-binding cassette transporter ABCG2 [K05681]
- ABCG5 (120851714): ATP-binding cassette sub-family G member 5 [K05683]
- ABCG8 (120851715): ATP-binding cassette sub-family G member 8 [K05684]
